Phenylacetate degradation in Methylomusa anaerophila

Class: Aromatic compound metabolism. Proteins placed by automatic annotation (unreviewed entries).

Member: phenylacetate--CoA ligase (EC 6.2.1.30). Genes: MAMMFC1_00596 (A0A348AFV8), MAMMFC1_01521 (A0A348AIF6), MAMMFC1_02641 (A0A348ALK8)
  2-phenylacetate + ATP + CoA = phenylacetyl-CoA + AMP + diphosphate [RHEA:20956]
